Pathway: Tryptophan metabolism - Muriicola soli
KEGG pathway mur00380
Organism: Muriicola soli (Prokaryotes > Bacteria > Bacteroidota > Muriicola)
The steps and any description are KEGG's general ones. This genome's genes are matched to them by orthology.
Class: Metabolism > Amino acid metabolism

Reactions:
* L-Tryptophan => L-Formylkynurenine. L-Tryptophan + Oxygen <=> L-Formylkynurenine (R00678, EC 1.13.11.11). Catalysed by tryptophan 2,3-dioxygenase: EQY75_12040.
* L-Kynurenine => 3-Hydroxy-L-kynurenine. L-Kynurenine + Oxygen + NADPH + H+ <=> 3-Hydroxy-L-kynurenine + NADP+ + H2O (R01960, EC 1.14.13.9). Catalysed by kynurenine 3-monooxygenase: EQY75_02355.
* 3-Hydroxy-L-kynurenine => 3-Hydroxyanthranilate. 3-Hydroxy-L-kynurenine + H2O <=> 3-Hydroxyanthranilate + L-Alanine (R02668, EC 3.7.1.3). Catalysed by kynureninase: kynU (EQY75_02315).
* 3-Hydroxyanthranilate => Cinnavalininate. 2 3-Hydroxyanthranilate + 4 Oxygen <=> Cinnavalininate + 2 Superoxide + 2 Hydrogen peroxide + 2 H+ (R02670, EC 1.11.1.21). Catalysed by catalase-peroxidase: katG (EQY75_10745).
* Indole-3-acetaldehyde => Indole-3-acetate. Indole-3-acetaldehyde + NAD+ + H2O <=> Indole-3-acetate + NADH + H+ (R02678, EC 1.2.1.3). Catalysed by aldehyde dehydrogenase (NAD+): EQY75_05745.
* (Indol-3-yl)acetamide => Indole-3-acetate. (Indol-3-yl)acetamide + H2O <=> Indole-3-acetate + Ammonia (R03096, EC 3.5.1.4). Catalysed by amidase: EQY75_03015.
* 3-Indoleacetonitrile => Indole-3-acetate. 3-Indoleacetonitrile + 2 H2O <=> Indole-3-acetate + Ammonia (R03093, EC 3.5.5.1). Catalysed by nitrilase: EQY75_00570.
* L-Formylkynurenine => Formylanthranilate. L-Formylkynurenine + H2O <=> Formylanthranilate + L-Alanine (R03936, EC 3.7.1.3). Catalysed by kynureninase: kynU.
* L-Kynurenine => Anthranilate. L-Kynurenine + H2O <=> Anthranilate + L-Alanine (R00987, EC 3.7.1.3). Catalysed by kynureninase: kynU.
* 2-Oxoadipate => Glutaryl-CoA. 2-Oxoadipate + CoA + NAD+ <=> Glutaryl-CoA + CO2 + NADH + H+ (R01933, EC 1.2.1.-). Catalysed by dihydrolipoyl dehydrogenase: lpdA (EQY75_03925); 2-oxoglutarate dehydrogenase E2 component (dihydrolipoamide succinyltransferase): odhB (EQY75_01070), EQY75_02965.
* Glutaryl-CoA => Crotonoyl-CoA. Glutaryl-CoA + Electron-transferring flavoprotein <=> Crotonoyl-CoA + Reduced electron-transferring flavoprotein + CO2 (R02488, EC 1.3.8.6). Catalysed by glutaryl-CoA dehydrogenase: EQY75_00770.
* Acetoacetyl-CoA => Acetyl-CoA. 2 Acetyl-CoA <=> CoA + Acetoacetyl-CoA (R00238, EC 2.3.1.9). Catalysed by acetyl-CoA C-acetyltransferase: EQY75_04185.
* 5-Hydroxyindoleacetaldehyde => 5-Hydroxyindoleacetate. 5-Hydroxyindoleacetaldehyde + NAD+ + H2O <=> 5-Hydroxyindoleacetate + H+ + NADH (R04903, EC 1.2.1.3). Catalysed by aldehyde dehydrogenase (NAD+): EQY75_05745.
